Organism: Oenanthe oenanthe. Proteins placed by automatic annotation (unreviewed entries).

Sub-pathway: IMP from hypoxanthine
Step 1 of 1: hypoxanthine phosphoribosyltransferase (EC 2.4.2.8). Genes: Prtfdc1 (OENOEN_R05499, A0A7L1EL66)
  IMP + diphosphate = hypoxanthine + 5-phospho-alpha-D-ribose 1-diphosphate [RHEA:17973]
Step 1 of 1: hypoxanthine phosphoribosyltransferase (EC 2.4.2.8). Genes: Hprt1 (OENOEN_R13884, A0A7L1ELH2)
  GMP + diphosphate = guanine + 5-phospho-alpha-D-ribose 1-diphosphate [RHEA:25424]
  IMP + diphosphate = hypoxanthine + 5-phospho-alpha-D-ribose 1-diphosphate [RHEA:17973]

Not placed at a step:
Other members. Genes: Ampd1 (OENOEN_R09204, A0A7L1ER84), Ampd2_0 (OENOEN_R07914, A0A7L1ERW5), Ampd3 (OENOEN_R11326, A0A7L1ES90)

Pathway: IMP biosynthesis via salvage pathway (purine metabolism) in Oenanthe oenanthe.
